UDP-N-acetyl-alpha-D-glucosamine biosynthesis in Hydrogenovibrio crunogenus

Class: Nucleotide-sugar biosynthesis. Proteins placed by automatic annotation (unreviewed entries).

Sub-pathway: UDP-N-acetyl-alpha-D-glucosamine from N-acetyl-alpha-D-glucosamine 1-phosphate
Step 1 of 1: UDP-N-acetylglucosamine diphosphorylase (EC 2.7.7.23); glucosamine-1-phosphate N-acetyltransferase (EC 2.3.1.157). Genes: glmU (GHNINEIG_02310, A0A4P7P243)
  N-acetyl-alpha-D-glucosamine 1-phosphate + UTP + H(+) = UDP-N-acetyl-alpha-D-glucosamine + diphosphate [RHEA:13509]
  alpha-D-glucosamine 1-phosphate + acetyl-CoA = N-acetyl-alpha-D-glucosamine 1-phosphate + CoA + H(+) [RHEA:13725]
